Oxidoreductases: acting on the CH-NH2 group of donors (EC 1.4) in the metabolic network seed_Seed177416_3 of Francisella tularensis subsp. tularensis (strain SCHU S4 / Schu 4)

- L-Glutamate:NADP+ oxidoreductase (deaminating) (rxn00184): NADP(+) + L-glutamate + H2O <=> 2-oxoglutarate + NADPH + H(+) + NH4(+) [cytoplasm]. Genes: peg.927. EC 1.4.1.4, 1.4.1.3
- glycine:lipoylprotein oxidoreductase (decarboxylating and acceptor-aminomethylating) (rxn06377): glycine + Lipoylprotein => CO2 + S Aminomethyldihydrolipoylprotein [cytoplasm]. Genes: peg.956 and peg.957. EC 1.4.4.2
- L-Aspartic acid:oxygen oxidoreductase (deaminating) (rxn00262): L-aspartate + O2 + H2O => oxaloacetate + NH4(+) + H2O2 [cytoplasm]. Genes: peg.1160. EC 1.4.3.16
- L-aspartate:oxygen oxidoreductase (rxn00338): L-aspartate + O2 => Iminoaspartate + H2O2 [cytoplasm]. Genes: peg.1160. EC 1.4.3.16
